A KEGG organism pathway
Organism: Mixta theicola (Prokaryotes > Bacteria > Enterobacteria > Mixta)
Genes are placed on KEGG's reference pathway by orthology. The organism may not use every step.

[Genes]
recJ (C7M52_00250): Single-stranded-DNA-specific exonuclease RecJ [K07462; EC 3.1.-.-]
ssb (C7M52_03922): Single-stranded DNA-binding protein [K03111]
recF_2 (C7M52_03541): DNA replication and repair protein RecF [K03629]
recO (C7M52_00471): DNA repair protein RecO [K03584]
recR (C7M52_02305): Recombination protein RecR [K06187]
recA (C7M52_00342): Protein RecA [K03553]
polA (C7M52_03607): DNA polymerase I [K02335; EC 2.7.7.7]
ruvA (C7M52_01181): Holliday junction ATP-dependent DNA helicase RuvA [K03550]
ruvB (C7M52_01182): Holliday junction ATP-dependent DNA helicase RuvB [K03551; EC 5.6.2.4]
ruvC (C7M52_01180): Crossover junction endodeoxyribonuclease RuvC [K01159; EC 3.1.21.10]
recG (C7M52_03622): ATP-dependent DNA helicase RecG [K03655; EC 5.6.2.4]
recB (C7M52_00281): RecBCD enzyme subunit RecB [K03582; EC 3.1.11.5]
recC (C7M52_00279): RecBCD enzyme subunit RecC [K03583; EC 3.1.11.5]
recD (C7M52_00282): RecBCD enzyme subunit RecD [K03581; EC 3.1.11.5]
dnaE (C7M52_02574): DNA polymerase III subunit alpha [K02337; EC 2.7.7.7]
dnaN (C7M52_03542): DNA polymerase III subunit beta [K02338; EC 2.7.7.7]
dnaX (C7M52_02307): DNA polymerase III subunit tau [K02343; EC 2.7.7.7]
holA (C7M52_02229): DNA polymerase III subunit delta [K02340; EC 2.7.7.7]
holB (C7M52_01859): DNA polymerase III subunit delta' [K02341; EC 2.7.7.7]
dnaQ (C7M52_02546): DNA polymerase III subunit epsilon [K02342; EC 2.7.7.7]
holE (C7M52_01201): DNA polymerase III subunit theta [K02345; EC 2.7.7.7]
holE (C7M52_04173): DNA polymerase III subunit theta [K02345; EC 2.7.7.7]
holC (C7M52_02940): DNA polymerase III subunit chi [K02339; EC 2.7.7.7]
holD (C7M52_02809): DNA polymerase III subunit psi [K02344; EC 2.7.7.7]
priA (C7M52_03732): Primosomal protein N' [K04066; EC 5.6.2.4]
priB (C7M52_04050): Primosomal replication protein N [K02686]
dnaT (C7M52_03516): Primosomal protein 1 [K02317]

The pathway described above: Homologous recombination - Mixta theicola
KEGG pathway mthi03440
Class: Genetic Information Processing > Replication and repair

Homologous recombination (HR) is essential for the accurate repair of DNA double-strand breaks (DSBs), potentially lethal lesions. HR takes place in the late S-G2 phase of the cell cycle and involves the generation of a single-stranded region of DNA, followed by strand invasion, formation of a Holliday junction, DNA synthesis using the intact strand as a template, branch migration and resolution. It is investigated that RecA/Rad51 family proteins play a central role. The breast cancer susceptibility protein Brca2 and the RecQ helicase BLM (Bloom syndrome mutated) are tumor suppressors that maintain genome integrity, at least in part, through HR.
